Protein homeostasis > proteolysis > metallopeptidase activities > FtsH endopeptidase activities > FtsH mitochondrial protease complexes
Tripterygium wilfordii, MapMan bin assignment (PLAZA 5.0)

Identifier: 19.4.5.8.1
Parent bin: Protein homeostasis > proteolysis > metallopeptidase activities > FtsH endopeptidase activities
Child terms with annotated genes: Protein homeostasis > proteolysis > metallopeptidase activities > FtsH endopeptidase activities > FtsH mitochondrial protease complexes > component FtsH4/11 (4); Protein homeostasis > proteolysis > metallopeptidase activities > FtsH endopeptidase activities > FtsH mitochondrial protease complexes > FtsH3/10 matrix-AAA protease heterodimers (5)

Protein homeostasis > proteolysis > metallopeptidase activities > FtsH endopeptidase activities > FtsH mitochondrial protease complexes > component FtsH4/11 (4):
- TWI23G1106
- TWI34G1632
- TWI39G0839
- TWI63G0691

Protein homeostasis > proteolysis > metallopeptidase activities > FtsH endopeptidase activities > FtsH mitochondrial protease complexes > FtsH3/10 matrix-AAA protease heterodimers (5):
- TWI74G0890
- TWI31G1224
- TWI12G0624
- TWI36G0239
- TWI79G0215
